Organism: Pseudobdellovibrio exovorus JSS, genome GCF_000348725.1 (Bdellovibrionota); 9 of 11 orthologous groups of one pathway present.

- Cdd, Cytidine deaminase (COG0295; EC 3.5.4.5): A11Q_RS04940 (WP_015469690.1, 138 aa)
  (1) cytidine + H2O + H(+) = uridine + NH4(+). (2) 2'-deoxycytidine + H2O + H(+) = 2'-deoxyuridine + NH4(+)
- SsnA, Cytosine deaminase (COG0402; EC 3.5.4.1): A11Q_RS02470 (WP_015469206.1, 724 aa)
  cytosine + H2O + H(+) = uracil + NH4(+)
- Upp, Uracil phosphoribosyltransferase (COG0035; EC 2.4.2.9): A11Q_RS08790 (WP_015470455.1, 210 aa)
  UMP + diphosphate = 5-phospho-alpha-D-ribose 1-diphosphate + uracil
- Udk, Uridine kinase (COG0572; EC 2.7.1.48): A11Q_RS08785 (WP_015470454.1, 217 aa)
  (1) uridine + ATP = UMP + ADP + H(+). (2) cytidine + ATP = CMP + ADP + H(+)
- DeoA, Thymidine phosphorylase (COG0213; EC 2.4.2.4): A11Q_RS12875 (WP_015471263.1, 438 aa)
  thymidine + phosphate = 2-deoxy-alpha-D-ribose 1-phosphate + thymine
- NrdB, Ribonucleotide reductase beta subunit (COG0208; EC 1.17.4.1): A11Q_RS06710 (WP_015470040.1, 332 aa)
  a 2'-deoxyribonucleoside 5'-diphosphate + [thioredoxin]-disulfide + H2O = a ribonucleoside 5'-diphosphate + [thioredoxin]-dithiol
- NrdA, Ribonucleotide reductase alpha subunit (COG0209; EC 1.17.4.1): A11Q_RS06705 (WP_015470039.1, 804 aa), A11Q_RS08515 (WP_015470402.1, 753 aa)
  a 2'-deoxyribonucleoside 5'-diphosphate + [thioredoxin]-disulfide + H2O = a ribonucleoside 5'-diphosphate + [thioredoxin]-dithiol
- Tdk, Thymidine kinase (COG1435; EC 2.7.1.21): A11Q_RS10875 (WP_015470865.1, 196 aa)
  thymidine + ATP = dTMP + ADP + H(+)
- Udp, Uridine phosphorylase (COG2820; EC 2.4.2.3): A11Q_RS05205 (WP_015469744.1, 257 aa)
  uridine + phosphate = alpha-D-ribose 1-phosphate + uracil
Not found in this genome: PyrR (COG2065), URH1 (COG1957)

Pathway or system: Pyrimidine salvage.
